Organism: Fluviispira multicolorata. Proteins placed by automatic annotation (unreviewed entries).

Sub-pathway: XMP from IMP
Step 1 of 1: IMP dehydrogenase (EC 1.1.1.205). Genes: guaB (GCL57_08985, A0A833JD71)
  IMP + NAD(+) + H2O = XMP + NADH + H(+) [RHEA:11708]

Pathway: XMP biosynthesis via de novo pathway (purine metabolism) in Fluviispira multicolorata.
